Lipopolysaccharide biosynthesis in Cystobacter ferrugineus

Class: Bacterial outer membrane biogenesis. Proteins placed by automatic annotation (unreviewed entries).

Member: 3-deoxy-8-phosphooctulonate synthase (EC 2.5.1.55). Genes: BON30_27815 (A0A1L9B5K0)
  D-arabinose 5-phosphate + phosphoenolpyruvate + H2O = 3-deoxy-alpha-D-manno-2-octulosonate-8-phosphate + phosphate [RHEA:14053]
